UMP biosynthesis via salvage pathway in Meiothermus granaticius NBRC 107808

Class: Pyrimidine metabolism. Proteins placed by automatic annotation (unreviewed entries).

Sub-pathway: UMP from uracil
Step 1 of 1: uracil phosphoribosyltransferase (EC 2.4.2.9). Genes: upp (Mgrana_01652, A0A399FC09)
  UMP + diphosphate = 5-phospho-alpha-D-ribose 1-diphosphate + uracil [RHEA:13017]

Sub-pathway: UMP from uridine
Step 1 of 1: uridine/cytidine kinase (EC 2.7.1.48). Genes: udk (Mgrana_01015, A0A399FBJ5)
  uridine + ATP = UMP + ADP + H(+) [RHEA:16825]
  cytidine + ATP = CMP + ADP + H(+) [RHEA:24674]
